Organism: Halomonas korlensis. Proteins placed by automatic annotation (unreviewed entries).

Sub-pathway: L-leucine from 3-methyl-2-oxobutanoate
Step 1 of 4: 2-isopropylmalate synthase (EC 2.3.3.13). Genes: leuA (SAMN04487955_105107, A0A1I7HV61)
  3-methyl-2-oxobutanoate + acetyl-CoA + H2O = (2S)-2-isopropylmalate + CoA + H(+) [RHEA:21524]
Step 2 of 4: 3-isopropylmalate dehydratase (EC 4.2.1.33). Genes: leuC (SAMN04487955_101347, A0A1I7FAQ3), leuD (SAMN04487955_101346, A0A1I7FAT0)
  (2R,3S)-3-isopropylmalate = (2S)-2-isopropylmalate [RHEA:32287]
Step 3 of 4: 3-isopropylmalate dehydrogenase (EC 1.1.1.85). Genes: leuB (SAMN04487955_101345, A0A1I7FAE6)
  (2R,3S)-3-isopropylmalate + NAD(+) = 4-methyl-2-oxopentanoate + CO2 + NADH [RHEA:32271]
Step 4 of 4: branched-chain-amino-acid transaminase (EC 2.6.1.42). Genes: ilvE (SAMN04487955_10769, A0A1I7IJ26)
  L-isoleucine + 2-oxoglutarate = (S)-3-methyl-2-oxopentanoate + L-glutamate [RHEA:24801]
  L-valine + 2-oxoglutarate = 3-methyl-2-oxobutanoate + L-glutamate [RHEA:24813]
  L-leucine + 2-oxoglutarate = 4-methyl-2-oxopentanoate + L-glutamate [RHEA:18321]
Step 4 of 4: branched-chain-amino-acid transaminase (EC 2.6.1.42). Genes: ilvE (SAMN04487955_109116, A0A1I7J6T7)
  L-valine + 2-oxoglutarate = 3-methyl-2-oxobutanoate + L-glutamate [RHEA:24813]
  L-isoleucine + 2-oxoglutarate = (S)-3-methyl-2-oxopentanoate + L-glutamate [RHEA:24801]
  L-leucine + 2-oxoglutarate = 4-methyl-2-oxopentanoate + L-glutamate [RHEA:18321]

Pathway: L-leucine biosynthesis (amino-acid biosynthesis) in Halomonas korlensis.
